EMBL GEMs Trueperella bernardiae LCDC 89 0504: Transport
Organism: Trueperella bernardiae LCDC 89 0504
64 reactions and 42 genes.
The model file names no subsystems; reactions are grouped by the subsystem or pathway that their identifiers have in BiGG, VMH, KEGG or MetaCyc, so a group may be only a fragment of its pathway.

- H+ [extracellular space] + 2-Phosphoglycolate [extracellular space] <-> 2-Phosphoglycolate [cytosol] + H+ [cytosol]. 2 Phosphoglycolate transport inout via proton symport, no gene assigned.
- L Arabinitol [extracellular space] <-> L Arabinitol [cytosol]. L arabinitol transport via passive diffusion, no gene assigned.
- Putrescine [cytosol] + Agmatine [periplasm] <-> Agmatine [cytosol] + Putrescine [periplasm]. Agmatine/putrescine antiporter (periplasm), encoded by WP_082661200.1.
- L-Asparagine [extracellular space] + H+ [extracellular space] <-> L-Asparagine [cytosol] + H+ [cytosol]. L asparagine reversible transport via proton symport, no gene assigned.
- Beta-Alanine [extracellular space] + H+ [extracellular space] -> Beta-Alanine [cytosol] + H+ [cytosol]. Beta Alanine transport in via proton symport, encoded by WP_082661200.1.
- ATP [cytosol] + Calcium [cytosol] + H2O [cytosol] -> ADP [cytosol] + H+ [cytosol] + Phosphate [cytosol] + Calcium [extracellular space]. Calcium efflux  via ABC system (EC 3.6.3, 3.6.3.8), encoded by WP_062613001.1.
- Calcium [cytosol] + H+ [extracellular space] <-> H+ [cytosol] + Calcium [extracellular space]. Calcium transport inout via proton antiporter, encoded by WP_062613492.1.
- ATP [cytosol] + Cadmium [cytosol] + H2O [cytosol] -> ADP [cytosol] + H+ [cytosol] + Phosphate [cytosol] + Cadmium [extracellular space]. Cadmium transport out via ABC system (EC 3.6.3.46), encoded by WP_062613691.1 or WP_070808030.1.
- Cadmium [cytosol] + H+ [extracellular space] + Potassium [extracellular space] -> H+ [cytosol] + Potassium [cytosol] + Cadmium [extracellular space]. Cadminum transport out via antiport, encoded by WP_082661129.1.
- ATP [cytosol] + H2O [cytosol] + Choline [extracellular space] -> ADP [cytosol] + Choline [cytosol] + H+ [cytosol] + Phosphate [cytosol]. Choline transport via ABC system, encoded by QPC17_RS01370 [WP_062613683_1] and WP_062613684.1 and QPC17_RS01360 [WP_062613685_1] and QPC17_RS01355 [WP_062613686_1].
- H+ [cytosol] + 2 Chloride [extracellular space] <-> 2 Chloride [cytosol] + H+ [extracellular space]. Chloride transport via proton antiport (2:1) (periplasm), no gene assigned.
- Cys-Gly [extracellular space] + H+ [extracellular space] -> Cys-Gly [cytosol] + H+ [cytosol]. Cys Gly transport in via symport, no gene assigned.
- D-Alanine [extracellular space] + H+ [extracellular space] <-> D-Alanine [cytosol] + H+ [cytosol]. D-alanine transport via proton symport, encoded by WP_062613212.1 or QPC17_RS05375 [WP_062613766_1].
- H+ [extracellular space] + D-Serine [extracellular space] <-> H+ [cytosol] + D-Serine [cytosol]. D-serine transport via proton symport, encoded by QPC17_RS05375 [WP_062613766_1].
- ATP [cytosol] + H2O [cytosol] + Fe2+ [extracellular space] -> ADP [cytosol] + Fe2+ [cytosol] + H+ [cytosol] + Phosphate [cytosol]. Iron (II) transport via ABC system, encoded by obgE [WP_062613749_1] or (WP_062613091.1 and WP_062613093.1).
- ATP [cytosol] + H2O [cytosol] + Fe3+ [extracellular space] -> ADP [cytosol] + Fe3+ [cytosol] + H+ [cytosol] + Phosphate [cytosol]. Iron (III) transport via ABC system (EC 3.6.3.30), encoded by WP_062613091.1 and WP_062613093.1.
- H+ [extracellular space] + Folate [extracellular space] <-> H+ [cytosol] + Folate [cytosol]. Folate transport via proton simport, no gene assigned.
- D-Galactose [extracellular space] + H+ [extracellular space] -> D-Galactose [cytosol] + H+ [cytosol]. D galactose transport in via proton symport, encoded by WP_062613957.1.
- Phosphoenolpyruvate [cytosol] + Galactitol [extracellular space] -> Galactitol 1-phosphate [cytosol] + Pyruvate [cytosol]. Galactitol transport via PEP:Pyr PTS, no gene assigned.
- Phosphoenolpyruvate [cytosol] + D-Glucosamine [extracellular space] -> D-Glucosamine 6-phosphate [cytosol] + Pyruvate [cytosol]. D-glucosamine transport via PEP:Pyr PTS, no gene assigned.
- ATP [cytosol] + H2O [cytosol] + L-Glutamine [extracellular space] -> ADP [cytosol] + L-Glutamine [cytosol] + H+ [cytosol] + Phosphate [cytosol]. L-glutamine transport via ABC system (EC 3.6.3.21), no gene assigned.
- Glycerol 3-phosphate [extracellular space] + H+ [extracellular space] -> Glycerol 3-phosphate [cytosol] + H+ [cytosol]. Glycerol 3 phosphate transport in via proton symport, encoded by WP_062612093.1.
- ATP [cytosol] + H2O [cytosol] + Glycine betaine [extracellular space] -> ADP [cytosol] + Glycine betaine [cytosol] + H+ [cytosol] + Phosphate [cytosol]. Glycine betaine transport via ABC system, encoded by QPC17_RS01370 [WP_062613683_1] and WP_062613684.1 and QPC17_RS01360 [WP_062613685_1] and QPC17_RS01355 [WP_062613686_1].
- Glycine betaine [extracellular space] + H+ [extracellular space] <-> Glycine betaine [cytosol] + H+ [cytosol]. Glycine betaine transport via proton symport, reversible, encoded by WP_062613983.1.
- Phosphate [cytosol] + Glycerol 3-phosphate [extracellular space] -> Glycerol 3-phosphate [cytosol] + Phosphate [extracellular space]. Glycerol-3-phosphate : phosphate antiporter, encoded by WP_062612093.1.
- Glycerol [extracellular space] -> Glycerol [cytosol]. Glycerol transport via uniport (facilitated diffusion), encoded by WP_062613326.1.
- H+ [periplasm] + Hexadecanoate (n-C16:0) [periplasm] -> H+ [cytosol] + Hexadecanoate (n-C16:0) [cytosol]. Hexadecanoate transport via proton symport, encoded by QPC17_RS09060 [WP_068538909_1].
- Hg2+ [extracellular space] <-> Hg2+ [cytosol]. Mercury transport, no gene assigned.
- H+ [extracellular space] + L-Histidine [extracellular space] <-> H+ [cytosol] + L-Histidine [cytosol]. L histidine reversible transport via proton symport, encoded by WP_082661200.1.
- H+ [extracellular space] + 4-Hydroxyphenylacetate [extracellular space] <-> H+ [cytosol] + 4-Hydroxyphenylacetate [cytosol]. Ydroxyphenylacetate transport in via proton symporter, no gene assigned.
- H+ [extracellular space] + L-Isoleucine [extracellular space] <-> H+ [cytosol] + L-Isoleucine [cytosol]. L isoleucine reversible transport via proton symport, encoded by WP_062612999.1 or (WP_062613762.1 and WP_062613763.1).
- H+ [extracellular space] + Myo-Inositol [extracellular space] <-> H+ [cytosol] + Myo-Inositol [cytosol]. Inositol transport in via proton symport, encoded by WP_062613957.1.
- ATP [cytosol] + H2O [cytosol] + Lactose [extracellular space] -> ADP [cytosol] + H+ [cytosol] + Lactose [cytosol] + Phosphate [cytosol]. Lactose transport via ABC system (import), encoded by QPC17_RS09075 [WP_062612798_1] and WP_062612799.1 and QPC17_RS09080 [WP_082661094_1].
- H+ [extracellular space] + L-Leucine [extracellular space] <-> H+ [cytosol] + L-Leucine [cytosol]. L leucine reversible transport via proton symport, encoded by WP_062612999.1 or (WP_062613762.1 and WP_062613763.1).
- Phosphoenolpyruvate [cytosol] + Maltose [extracellular space] -> Maltose 6'-phosphate [cytosol] + Pyruvate [cytosol]. Maltose transport via PEP:Pyr PTS, no gene assigned.
- ATP [cytosol] + H2O [cytosol] + Maltotriose [extracellular space] -> ADP [cytosol] + H+ [cytosol] + Maltotriose [cytosol] + Phosphate [cytosol]. Maltotriose transport via ABC system (EC 3.6.3), no gene assigned.
- ATP [cytosol] + H2O [cytosol] + L-Methionine [extracellular space] -> ADP [cytosol] + H+ [cytosol] + L-Methionine [cytosol] + Phosphate [cytosol]. L-methionine transport via ABC system, encoded by QPC17_RS05370 [WP_062613767_1] and QPC17_RS05365 [WP_062613768_1] and WP_062613769.1.
- Magnesium [extracellular space] -> Magnesium [cytosol]. Magnesium transport in/out via permease (no H+), encoded by QPC17_RS02645 [WP_062613930_1].
- ATP [cytosol] + H2O [cytosol] + Mn2+ [extracellular space] -> ADP [cytosol] + H+ [cytosol] + Mn2+ [cytosol] + Phosphate [cytosol]. Manganese transport via ABC system (EC 3.6.3.35), encoded by WP_062612623.1 and WP_062612683.1.
- Sodium [cytosol] + 2 H+ [extracellular space] -> 2 H+ [cytosol] + Sodium [extracellular space]. Sodium proton antiporter (H:NA is 2), encoded by WP_068538761.1.
- H+ [periplasm] + Undecaprenyl diphosphate galactose-rhamnose-mannose-abequose-acetyl [cytosol] -> H+ [cytosol] + Undecaprenyl diphosphate galactose-rhamnose-mannose-abequose-acetyl [periplasm]. O-antigen unit (O5) translocase, no gene assigned.
- Undecaprenyl diphosphate galactose-rhamnose-mannose-abequose-acetyl [periplasm] -> Undecaprenyl diphosphate galactose-rhamnose-mannose-abequose-acetyl [extracellular space]. O-antigen unit (O5) translocase, no gene assigned.
- Phthiocerol dimycocerosate A (Mtb) [cytosol] -> Phthiocerol dimycocerosate A (Mtb) [extracellular space]. Pdima translocase, no gene assigned.
- H+ [extracellular space] + L-Phenylalanine [extracellular space] <-> H+ [cytosol] + L-Phenylalanine [cytosol]. L phenylalanine reversible transport via proton symport, encoded by WP_082661200.1.
- ATP [cytosol] + H2O [cytosol] + Phosphate [extracellular space] -> ADP [cytosol] + H+ [cytosol] + 2 Phosphate [cytosol]. Phosphate transport via ABC system (EC 3.6.3.27), encoded by pstB [WP_062613203_1].
- ATP [cytosol] + H2O [cytosol] + L-Proline [extracellular space] -> ADP [cytosol] + H+ [cytosol] + Phosphate [cytosol] + L-Proline [cytosol]. L-proline transport via ABC system, encoded by QPC17_RS01370 [WP_062613683_1] and WP_062613684.1 and QPC17_RS01360 [WP_062613685_1] and QPC17_RS01355 [WP_062613686_1].
- H+ [extracellular space] + Riboflavin [extracellular space] -> H+ [cytosol] + Riboflavin [cytosol]. Riboflavin transport in via proton symport, no gene assigned.
- H+ [extracellular space] + L-Serine [extracellular space] <-> H+ [cytosol] + L-Serine [cytosol]. L serine reversible transport via proton symport, encoded by QPC17_RS05375 [WP_062613766_1].
- ATP [cytosol] + H2O [cytosol] + Spermidine [extracellular space] -> ADP [cytosol] + H+ [cytosol] + Phosphate [cytosol] + Spermidine [cytosol]. Spermidine transport via ABC system (EC 3.6.3.31), no gene assigned.
- H+ [cytosol] + Succinate [cytosol] -> H+ [extracellular space] + Succinate [extracellular space]. Succinate efflux via proton symport, encoded by WP_062613465.1.
- ATP [cytosol] + H2O [cytosol] + Sulfoacetate [extracellular space] -> ADP [cytosol] + H+ [cytosol] + Phosphate [cytosol] + Sulfoacetate [cytosol]. Sulfoacetate transport via ABC system, no gene assigned.
- Phosphoenolpyruvate [cytosol] + Trehalose [extracellular space] -> Pyruvate [cytosol] + Alpha,alpha'-Trehalose 6-phosphate [cytosol]. Trehalose transport via PEP:Pyr PTS (EC 2.7.1.69), no gene assigned.
- H+ [extracellular space] + L-Tryptophan [extracellular space] <-> H+ [cytosol] + L-Tryptophan [cytosol]. L tryptophan reversible transport via proton symport, encoded by WP_082661200.1.
- H+ [extracellular space] + L-Tyrosine [extracellular space] <-> H+ [cytosol] + L-Tyrosine [cytosol]. L tyrosine reversible transport via proton symport, encoded by WP_082661200.1.
- H+ [extracellular space] + Uracil [extracellular space] -> H+ [cytosol] + Uracil [cytosol]. Uracil transport in via proton symport, encoded by QPC17_RS08170 [WP_062613177_1].
- H+ [extracellular space] + L-Valine [extracellular space] <-> H+ [cytosol] + L-Valine [cytosol]. L valine reversible transport via proton symport, encoded by WP_062612999.1 or (WP_062613762.1 and WP_062613763.1).
- ATP [cytosol] + H2O [cytosol] + D-Xylose [extracellular space] -> ADP [cytosol] + H+ [cytosol] + Phosphate [cytosol] + D-Xylose [cytosol]. D-xylose transport via ABC system, encoded by WP_062612745.1 and WP_062612746.1 and WP_062612748.1.
- H+ [extracellular space] + D-Xylose [extracellular space] -> H+ [cytosol] + D-Xylose [cytosol]. D-xylose transport in via proton symport, encoded by WP_062613957.1.
- ATP [cytosol] + H2O [cytosol] + Cu2+ [extracellular space] -> ADP [cytosol] + Cu2+ [cytosol] + H+ [cytosol] + Phosphate [cytosol]. Copper transport via ABC system (EC 3.6.3.4), encoded by WP_062614176.1.
- ATP [cytosol] + Cu2+ [cytosol] + H2O [cytosol] -> ADP [cytosol] + H+ [cytosol] + Phosphate [cytosol] + Cu2+ [extracellular space]. Copper export via ATPase (EC 3.6.3.4), encoded by QPC17_RS09435 [WP_062614175_1] or WP_062614176.1.
- Formate [extracellular space] + H+ [extracellular space] -> Formate [cytosol] + H+ [cytosol]. Formate transport in via proton symport, encoded by WP_062613706.1.
- Formate [cytosol] -> Formate [extracellular space]. Formate transport via diffusion, encoded by WP_062613706.1.
- Zinc [cytosol] + H+ [extracellular space] + Potassium [extracellular space] -> H+ [cytosol] + Potassium [cytosol] + Zinc [extracellular space]. Zinc transport out via antiport, encoded by WP_082661129.1.
- ATP [cytosol] + H2O [cytosol] + Zinc [extracellular space] -> ADP [cytosol] + H+ [cytosol] + Phosphate [cytosol] + Zinc [cytosol]. Zinc transport via ABC system (EC 3.6.3.5), encoded by WP_062612623.1 and WP_062612683.1.